EMBL GEMs Solirubrobacter soli DSM 22325: Aromatic Compounds Degradation, B Ketoadipate pathway
Organism: Solirubrobacter soli DSM 22325
15 reactions and 14 genes.
The model file names no subsystems; reactions are grouped by the subsystem or pathway that their identifiers have in BiGG, VMH, KEGG or MetaCyc, so a group may be only a fragment of its pathway.

1. 4 hydroxybenzoate NADPHoxygen oxidoreductase  3 hydroxylating (4HBHYOX), EC 1.14.13.33
   4-Hydroxybenzoate + H+ + Nicotinamide adenine dinucleotide phosphate - reduced + O2 -> H2O + Nicotinamide adenine dinucleotide phosphate + 3,4-Dihydroxybenzoate  (cytosol)
   Genes: WP_028062984.1

2. Protocatechuate 3 4 dioxygenase (PCADYOX), EC 1.13.11.3
   O2 + 3,4-Dihydroxybenzoate -> 2 H+ + Cis,cis-Butadiene-1,2,4-tricarboxylate  (cytosol)
   Genes: WP_028062981.1 and WP_053226118.1

3. MUCCY kt (MUCCY_kt), EC 5.5.1.2
   H+ + Cis,cis-Butadiene-1,2,4-tricarboxylate -> 4-Carboxymuconolactone  (cytosol)
   Genes: WP_037495798.1

4. 4CMLCL kt (4CMLCL_kt), EC 4.1.1.44
   H+ + 4-Carboxymuconolactone -> CO2 + 5-Oxo-4,5-dihydrofuran-2-acetate  (cytosol)
   Genes: WP_028062979.1

5. Mucolactone isomerase (MUCLI), EC 5.3.3.4
   Mucolactone <-> 5-Oxo-4,5-dihydrofuran-2-acetate  (cytosol)
   Genes: WP_028067533.1

6. 3-oxoadipate enol-lactone hydrolase (OXOAEL), EC 3.1.1.24
   H2O + 5-Oxo-4,5-dihydrofuran-2-acetate -> H+ + 3-Oxoadipate  (cytosol)
   Genes: WP_028062980.1

7. 3-oxoadipate CoA-transferase (3OADPCOAT), EC 2.8.3.6
   Succinyl-CoA + 3-Oxoadipate -> 3-Oxoadipyl-CoA + Succinate  (cytosol)

8. Benzoate 1,2-dioxygenase (BZ12DOX), EC 1.14.12.10
   H+ + Nicotinamide adenine dinucleotide - reduced + O2 + Benzoate -> Nicotinamide adenine dinucleotide + Cis-1,2-Dihydroxycyclohexa-3,5-diene-1-carboxylate  (cytosol)

9. 1,2-dihydrodihydroxybenzoate dehydrogenase (BZDIOLDH), EC 1.3.1.25
   Nicotinamide adenine dinucleotide + Cis-1,2-Dihydroxycyclohexa-3,5-diene-1-carboxylate -> CO2 + Nicotinamide adenine dinucleotide - reduced + Catechol  (cytosol)
   Genes: WP_084284808.1

10. Catechol 1,2-dioxygenase; (CATDOX), EC 1.13.11.1
   O2 + Catechol -> 2 H+ + Cis,cis-Muconate  (cytosol)
   Genes: WP_053227699.1 or WP_084286083.1

11. Muconate cycloisomerase (MUCCYCI), EC 5.5.1.1
   H+ + Cis,cis-Muconate <-> Mucolactone  (cytosol)
   Genes: WP_028062219.1 or WP_037502514.1

12. Dehydroshikimate dehydratase (DHSKDH), EC 4.2.1.118
   3-Dehydroshikimate -> H2O + 3,4-Dihydroxybenzoate  (cytosol)
   Genes: WP_028063523.1

13. Feruloyl coenzyme A synthetase  AMP forming (FERULCOAS), EC 6.2.1.34
   ATP + Coenzyme A + Ferulate -> AMP + Diphosphate + Feruloyl-CoA  (cytosol)
   Genes: WP_028063455.1

14. Enoyl coa hydratasealdolase (FCOAHA), EC 4.1.2.41
   H2O + Feruloyl-CoA -> Acetyl-CoA + Vanillin  (cytosol)

15. VanillinNAD oxidoreductase (VNDH), EC 1.2.1.67
   H2O + Nicotinamide adenine dinucleotide + Vanillin -> 2 H+ + Nicotinamide adenine dinucleotide - reduced + Vanillate  (cytosol)